Organism: Planococcus citreus. Proteins placed by automatic annotation (unreviewed entries).

Sub-pathway: CoA from (R)-pantothenate
Step 1 of 5: pantothenate kinase (EC 2.7.1.33). Genes: coaX (DFR62_3474, A0A497YBK1)
  (R)-pantothenate + ATP = (R)-4'-phosphopantothenate + ADP + H(+) [RHEA:16373]
Step 3 of 5: phosphopantothenoylcysteine decarboxylase (EC 4.1.1.36); phosphopantothenate--cysteine ligase (CTP) (EC 6.3.2.5). Genes: coaBC (DFR62_0346, A0A497YT84)
  N-[(R)-4-phosphopantothenoyl]-L-cysteine + H(+) = (R)-4'-phosphopantetheine + CO2 [RHEA:16793]
  (R)-4'-phosphopantothenate + L-cysteine + CTP = N-[(R)-4-phosphopantothenoyl]-L-cysteine + CMP + diphosphate + H(+) [RHEA:19397]
Step 4 of 5: pantetheine-phosphate adenylyltransferase (EC 2.7.7.3). Genes: coaD (DFR62_0396, A0A497YTD8)
  (R)-4'-phosphopantetheine + ATP + H(+) = 3'-dephospho-CoA + diphosphate [RHEA:19801]
Step 5 of 5: dephospho-CoA kinase (EC 2.7.1.24). Genes: coaE (DFR62_2099, A0A497YJD8)
  3'-dephospho-CoA + ATP = ADP + CoA + H(+) [RHEA:18245]

Pathway: coenzyme A biosynthesis (cofactor biosynthesis) in Planococcus citreus.
